Peptidoglycan biosynthesis in Roseateles asaccharophilus

Class: Cell wall biogenesis. Proteins placed by automatic annotation (unreviewed entries).

Member: D-alanine--D-alanine ligase (EC 6.3.2.4). Genes: ddl (DFR39_103280, A0A4R6N8C3)
  2 D-alanine + ATP = D-alanyl-D-alanine + ADP + phosphate + H(+) [RHEA:11224]
Member: UDP-N-acetylmuramate dehydrogenase (EC 1.3.1.98). Genes: murB (DFR39_102404, A0A4V3CK29)
  UDP-N-acetyl-alpha-D-muramate + NADP(+) = UDP-N-acetyl-3-O-(1-carboxyvinyl)-alpha-D-glucosamine + NADPH + H(+) [RHEA:12248]
Member: glutamate racemase (EC 5.1.1.3). Genes: murI (DFR39_10273, A0A4V3CK00)
  L-glutamate = D-glutamate [RHEA:12813]
Member: UDP-N-acetylmuramoyl-L-alanine--D-glutamate ligase (EC 6.3.2.9). Genes: murD (DFR39_103285, A0A4R6N7L0)
  UDP-N-acetyl-alpha-D-muramoyl-L-alanine + D-glutamate + ATP = UDP-N-acetyl-alpha-D-muramoyl-L-alanyl-D-glutamate + ADP + phosphate + H(+) [RHEA:16429]
Member: UDP-N-acetylmuramate--L-alanine ligase (EC 6.3.2.8). Genes: murC (DFR39_103281, A0A4R6N7Z6)
  UDP-N-acetyl-alpha-D-muramate + L-alanine + ATP = UDP-N-acetyl-alpha-D-muramoyl-L-alanine + ADP + phosphate + H(+) [RHEA:23372]
Member: UDP-N-acetylmuramoyl-L-alanyl-D-glutamate--2,6-diaminopimelate ligase (EC 6.3.2.13). Genes: murE (DFR39_103288, A0A4R6N821)
  UDP-N-acetyl-alpha-D-muramoyl-L-alanyl-D-glutamate + meso-2,6-diaminopimelate + ATP = UDP-N-acetyl-alpha-D-muramoyl-L-alanyl-gamma-D-glutamyl-meso-2,6-diaminopimelate + ADP + phosphate + H(+) [RHEA:23676]
Member: peptidoglycan glycosyltransferase (EC 2.4.99.28). Genes: DFR39_1113 (A0A4R6MT80), DFR39_105159 (A0A4R6N2J5), mtgA (DFR39_105244, A0A4R6N3H0), DFR39_104354 (A0A4R6N4I1), ftsW (DFR39_103284, A0A4R6N7F9), mrdB (DFR39_101703, A0A4R6NC72)
  [GlcNAc-(1->4)-Mur2Ac(oyl-L-Ala-gamma-D-Glu-L-Lys-D-Ala-D-Ala)](n)-di-trans,octa-cis-undecaprenyl diphosphate + beta-D-GlcNAc-(1->4)-Mur2Ac(oyl-L-Ala-gamma-D-Glu-L-Lys-D-Ala-D-Ala)-di-trans,octa-cis-undecaprenyl diphosphate = [GlcNAc-(1->4)-Mur2Ac(oyl-L-Ala-gamma-D-Glu-L-Lys-D-Ala-D-Ala)](n+1)-di-trans,octa-cis-undecaprenyl diphosphate + di-trans,octa-cis-undecaprenyl diphosphate + H(+) [RHEA:23708]
Member: UDP-N-acetylmuramoyl-tripeptide--D-alanyl-D-alanine ligase (EC 6.3.2.10). Genes: murF (DFR39_103287, A0A4R6NA30)
  D-alanyl-D-alanine + UDP-N-acetyl-alpha-D-muramoyl-L-alanyl-gamma-D-glutamyl-meso-2,6-diaminopimelate + ATP = UDP-N-acetyl-alpha-D-muramoyl-L-alanyl-gamma-D-glutamyl-meso-2,6-diaminopimeloyl-D-alanyl-D-alanine + ADP + phosphate + H(+) [RHEA:28374]
Member: phospho-N-acetylmuramoyl-pentapeptide-transferase (EC 2.7.8.13). Genes: mraY (DFR39_103286, A0A4R6NCD7)
  UDP-N-acetyl-alpha-D-muramoyl-L-alanyl-gamma-D-glutamyl-meso-2,6-diaminopimeloyl-D-alanyl-D-alanine + di-trans,octa-cis-undecaprenyl phosphate = di-trans,octa-cis-undecaprenyl diphospho-N-acetyl-alpha-D-muramoyl-L-alanyl-D-glutamyl-meso-2,6-diaminopimeloyl-D-alanyl-D-alanine + UMP [RHEA:28386]
Member: undecaprenyldiphospho-muramoylpentapeptide beta-N-acetylglucosaminyltransferase (EC 2.4.1.227). Genes: murG (DFR39_103283, A0A4R6N8A0)
  di-trans,octa-cis-undecaprenyl diphospho-N-acetyl-alpha-D-muramoyl-L-alanyl-D-glutamyl-meso-2,6-diaminopimeloyl-D-alanyl-D-alanine + UDP-N-acetyl-alpha-D-glucosamine = di-trans,octa-cis-undecaprenyl diphospho-[N-acetyl-alpha-D-glucosaminyl-(1->4)]-N-acetyl-alpha-D-muramoyl-L-alanyl-D-glutamyl-meso-2,6-diaminopimeloyl-D-alanyl-D-alanine + UDP + H(+) [RHEA:31227]
Other members. Genes: murJ (DFR39_108149, A0A4R6MWR4), DFR39_101936 (A0A4R6NCA3), ftsI (DFR39_103289, A0A4V3CJZ9), mrdA (DFR39_101702, A0A4V3CKB2)
